Serotonin biosynthesis in Anhinga anhinga

Class: Aromatic compound metabolism. Proteins placed by automatic annotation (unreviewed entries).

Sub-pathway: serotonin from L-tryptophan
Step 1 of 2: tryptophan 5-monooxygenase (EC 1.14.16.4). Genes: Tph1 (ANHANH_R13018, A0A851PCE1)
  (6R)-L-erythro-5,6,7,8-tetrahydrobiopterin + L-tryptophan + O2 = 5-hydroxy-L-tryptophan + (4aS,6R)-4a-hydroxy-L-erythro-5,6,7,8-tetrahydrobiopterin [RHEA:16709]
